Glycine biosynthesis in Paracoccus aminophilus JCM 7686

Class: Amino-acid biosynthesis. Proteins placed by automatic annotation (unreviewed entries).

Sub-pathway: glycine from L-serine
Step 1 of 1: glycine hydroxymethyltransferase (EC 2.1.2.1). Genes: glyA (JCM7686_2770, S5YX79), glyA (JCM7686_2900, S5YXM2)
  (6R)-5,10-methylene-5,6,7,8-tetrahydrofolate + glycine + H2O = (6S)-5,6,7,8-tetrahydrofolate + L-serine [RHEA:15481]
